L-homocysteine biosynthesis in Hymenobacter glacialis

Class: Amino-acid biosynthesis. Proteins placed by automatic annotation (unreviewed entries).

Sub-pathway: L-homocysteine from S-adenosyl-L-homocysteine
Step 1 of 1: adenosylhomocysteinase (EC 3.13.2.1). Genes: ahcY (BEN48_05615, A0A1G1SSW5)
  S-adenosyl-L-homocysteine + H2O = L-homocysteine + adenosine [RHEA:21708]
